EMBL GEMs Deinococcus gobiensis I 0: Nucleotide Metabolism
Organism: Deinococcus gobiensis I 0
3 reactions and 4 genes.
The model file names no subsystems; reactions are grouped by the subsystem or pathway that their identifiers have in BiGG, VMH, KEGG or MetaCyc, so a group may be only a fragment of its pathway.

1. Adenylate kinase (Inorganic triphosphate), EC 2.7.4.3
   AMP + Inorganic triphosphate <=> ADP + Diphosphate  (cytosol)
   Genes: WP_014685977.1

2. CTP synthase  NH3, EC 6.3.4.2
   ATP + Ammonium + UTP => ADP + CTP + 2 H+ + Phosphate  (cytosol)
   Genes: WP_014685613.1

3. 5-Methylcytosine aminohydrolase, EC 3.5.4.1
   H+ + H2O + 5-Methylcytosine <=> Ammonium + Thymine  (cytosol)
   Genes: WP_014684814.1 or WP_043802383.1

Genes: WP_014685977.1, WP_014685613.1, WP_014684814.1, WP_043802383.1